Organism: Arabidopsis thaliana
Source: MapMan bin assignment (PLAZA 5.0)

Genes assigned to this bin (1):
- AT4G04880 (adenosine/AMP deaminase family protein)

MapMan bin: RNA processing > RNA modification > mRNA methylation > N6-methylated AMP degradation > N6-methylated-AMP deaminase (MAPDA/ADAL)
Identifier: 16.5.8.4.1
Parent bin: RNA processing > RNA modification > mRNA methylation > N6-methylated AMP degradation
